Organism: Thellungiella parvula
Source: PlantRegMap
Method: promoter motif matches that lie in conserved elements or pass the FunTFBS conservation filter

Targets with a functional binding site (FunTFBS) (141):
Tp1g00590, Tp1g02090, Tp1g03230, Tp1g03240, Tp1g06550, Tp1g07030, Tp1g07040, Tp1g07370, Tp1g10100, Tp1g12890, Tp1g14100, Tp1g14280, Tp1g14290, Tp1g14560, Tp1g19290, Tp1g20280, Tp1g25280, Tp1g26180, Tp1g26370, Tp1g32030, Tp1g32320, Tp1g37280, Tp1g37580, Tp1g38900, Tp1g39070,
Tp2g02490, Tp2g10720, Tp2g13320, Tp2g13900, Tp2g22600, Tp2g22860, Tp2g24590, Tp2g25620, Tp2g27590, Tp2g28190, Tp2g28360, Tp2g28370, Tp2g28830, Tp3g00120, Tp3g00480, Tp3g02220, Tp3g03590, Tp3g04520, Tp3g05810, Tp3g06300, Tp3g06850, Tp3g07040, Tp3g08990, Tp3g09380, Tp3g09800,
Tp3g11360, Tp3g11760, Tp3g20780, Tp3g22270, Tp3g22290, Tp3g22750, Tp3g29400, Tp3g31090, Tp3g33910, Tp4g00550, Tp4g01040, Tp4g10110, Tp4g15280, Tp4g15480, Tp4g20380, Tp4g22260, Tp4g23490, Tp4g24870, Tp4g28320, Tp4g28330, Tp4g28340, Tp4g28820, Tp5g00490, Tp5g02410, Tp5g04580,
Tp5g06390, Tp5g07740, Tp5g10290, Tp5g11590, Tp5g12940, Tp5g23030, Tp5g24770, Tp5g27030, Tp5g27350, Tp5g28460, Tp5g28730, Tp5g29190, Tp5g29390, Tp5g29990, Tp5g31130, Tp5g31140, Tp5g32170, Tp5g33760, Tp6g01650, Tp6g02670, Tp6g02980, Tp6g05550, Tp6g06760, Tp6g07090, Tp6g12640,
Tp6g15630, Tp6g16110, Tp6g17070, Tp6g17500, Tp6g20840, Tp6g21410, Tp6g21420, Tp6g23200, Tp6g24440, Tp6g24450, Tp6g25520, Tp6g26930, Tp6g30860, Tp6g32080, Tp6g32620, Tp6g34220, Tp6g35700, Tp7g00820, Tp7g05190, Tp7g12580, Tp7g12720, Tp7g12820, Tp7g16030, Tp7g16620, Tp7g16630,
Tp7g19650, Tp7g20380, Tp7g20800, Tp7g20960, Tp7g22060, Tp7g23650, Tp7g24360, Tp7g26310, Tp7g26500, Tp7g26630, Tp7g31130, Tp7g33020, Tp7g33520, Tp7g33550, Tp7g36440, Tp7g36730

Targets with a motif in a conserved element (214):
Tp2g06520, Tp4g27220, Tp7g27640, Tp5g02600, Tp3g28970, Tp6g26550, Tp4g05830, Tp6g39560, Tp5g23360, Tp7g34570, Tp6g37500, Tp2g10550, Tp7g15100, Tp1g41120, Tp4g29050, Tp7g25770, Tp6g35540, Tp2g30450, Tp3g03310, Tp4g20720, Tp2g01310, Tp3g18680, Tp6g26560, Tp6g39680, Tp7g05690,
Tp1g08140, Tp4g02610, Tp1g17120, Tp6g16830, Tp1g02270, Tp5g14280, Tp6g34100, Tp7g31350, Tp2g30760, Tp5g23200, Tp7g29360, Tp3g23600, Tp5g12700, Tp5g34910, Tp4g00870, Tp1g15580, Tp7g00840, Tp5g09290, Tp1g27800, Tp7g19390, Tp7g16830, Tp4g12370, Tp3g21410, Tp2g11240, Tp6g40180,
Tp6g13300, Tp5g08550, Tp4g12660, Tp4g22720, Tp6g19840, Tp6g17980, Tp5g10980, Tp6g01720, Tp7g22580, Tp4g27080, Tp6g14650, Tp2g12120, Tp7g36230, Tp2g23070, Tp4g29650, Tp7g29350, Tp7g09420, Tp4g22880, Tp7g05120, Tp5g24940, Tp7g04500, Tp2g29900, Tp3g16150, Tp6g37320, Tp2g08430,
Tp6g01160, Tp5g33160, Tp3g21420, Tp7g26860, Tp2g06890, Tp6g23590, Tp5g14500, Tp5g09320, Tp5g22330, Tp3g06930, Tp3g21760, Tp6g20180, Tp1g10700, Tp5g36030, Tp1g04610, Tp2g13050, Tp3g11900, Tp4g15880, Tp5g35210, Tp4g20020, Tp1g05410, Tp4g02220, Tp1g17240, Tp3g09420, Tp1g39150,
Tp3g12400, Tp7g03540, Tp1g07820, Tp5g06170, Tp7g18100, Tp3g24610, Tp1g03630, Tp6g15120, Tp6g24810, Tp6g32510, Tp1g25330, Tp4g15350, Tp7g28380, Tp1g18590, Tp7g32510, Tp4g19960, Tp3g07900, Tp6g16970, Tp4g28850, Tp6g23350, Tp6g30630, Tp7g35050, Tp3g08030, Tp5g15650, Tp6g25710,
Tp2g12000, Tp6g13310, Tp2g00790, Tp2g23200, Tp1g26220, Tp5g01740, Tp6g17990, Tp7g29200, Tp5g06810, Tp7g36090, Tp4g29640, Tp1g03850, Tp2g22000, Tp3g15220, Tp1g13660, Tp5g23350, Tp3g33200, Tp5g07960, Tp6g04120, Tp3g09900, Tp7g32250, Tp1g33330, Tp6g09920, Tp5g25340, Tp7g00100,
Tp6g20350, Tp5g09300, Tp5g08530, Tp4g22930, Tp6g01700, Tp1g04080, Tp3g15210, Tp3g17450, Tp2g26330, Tp4g00880, Tp7g25470, Tp6g27300, Tp4g02380, Tp5g04830, Tp3g27060, Tp1g20390, Tp2g27110, Tp6g04320, Tp3g13970, Tp3g20660, Tp2g22780, Tp7g25390, Tp5g28130, Tp3g03660, Tp1g39160,
Tp6g23260, Tp6g01730, Tp3g11870, Tp3g32340, Tp6g23270, Tp5g06830, Tp5g29150, Tp3g11800, Tp6g36660, Tp5g00090, Tp4g02390, Tp3g34060, Tp6g16710, Tp5g09460, Tp3g13840, Tp6g40890, Tp3g02000, Tp6g25990, Tp5g13690, Tp5g10360, Tp4g23960, Tp6g03810, Tp7g00300, Tp6g20170, Tp5g14720,
Tp1g27750, Tp1g16580, Tp4g19560, Tp7g10090, Tp6g29070, Tp7g01190, Tp6g13810, Tp7g19360, Tp5g00220, Tp5g25000, Tp3g16420, Tp5g24840, Tp5g34590, Tp1g39950

Regulon: Tp7g32380 targets
